Glycolysis / Gluconeogenesis - Corynebacterium jeikeium
KEGG pathway cjk00010
Organism: Corynebacterium jeikeium (Prokaryotes > Bacteria > Actinomycetota > Corynebacterium)
Genes are placed on KEGG's reference pathway by orthology. The organism may not use every step.
Class: Metabolism > Carbohydrate metabolism

## Glycolysis (Embden-Meyerhof pathway), glucose => pyruvate (module M00001, complete in this genome)
Step 1: alpha-D-Glucose => alpha-D-Glucose 6-phosphate. ATP + alpha-D-Glucose <=> ADP + alpha-D-Glucose 6-phosphate (R01786, EC 2.7.1.2). Catalysed by glucokinase: glk (jk0728). Alternatively: Polyphosphate + alpha-D-Glucose <=> Polyphosphate + alpha-D-Glucose 6-phosphate (R02189, EC 2.7.1.63). Catalysed by polyphosphate glucokinase: ppgK (jk1086).
Step 2: alpha-D-Glucose 6-phosphate <=> D-Fructose 6-phosphate (R13199, EC 5.3.1.9). Catalysed by glucose-6-phosphate isomerase: pgi (jk0449).
Step 3: D-Fructose 6-phosphate => D-Fructose 1,6-bisphosphate. ATP + D-Fructose 6-phosphate <=> ADP + D-Fructose 1,6-bisphosphate (R00756, EC 2.7.1.11). Catalysed by ATP-dependent phosphofructokinase / diphosphate-dependent phosphofructokinase: unnamed protein product (jk1308).
Step 4: D-Fructose 1,6-bisphosphate <=> Glycerone phosphate + D-Glyceraldehyde 3-phosphate (R01068, EC 4.1.2.13). Catalysed by fructose-bisphosphate aldolase, class II: fda (jk0216).
Step 5: Glycerone phosphate <=> D-Glyceraldehyde 3-phosphate. D-Glyceraldehyde 3-phosphate <=> Glycerone phosphate (R01015, EC 5.3.1.1). Catalysed by triosephosphate isomerase (TIM): tpi (jk0999).
Step 6: D-Glyceraldehyde 3-phosphate <=> 3-Phospho-D-glyceroyl phosphate. D-Glyceraldehyde 3-phosphate + Orthophosphate + NAD+ <=> 3-Phospho-D-glyceroyl phosphate + NADH + H+ (R01061, EC 1.2.1.12). Catalysed by glyceraldehyde 3-phosphate dehydrogenase (phosphorylating): gapA (jk1001), gapX (jk0882).
Step 7: 3-Phospho-D-glyceroyl phosphate <=> 3-Phospho-D-glycerate. ATP + 3-Phospho-D-glycerate <=> ADP + 3-Phospho-D-glyceroyl phosphate (R01512, EC 2.7.2.3). Catalysed by phosphoglycerate kinase: pgk (jk1000).
Step 8: 3-Phospho-D-glycerate <=> 2-Phospho-D-glycerate. 2-Phospho-D-glycerate <=> 3-Phospho-D-glycerate (R01518, EC 5.4.2.11). Catalysed by 2,3-bisphosphoglycerate-dependent phosphoglycerate mutase: gpmA (jk1912).
Step 9: 2-Phospho-D-glycerate <=> Phosphoenolpyruvate. 2-Phospho-D-glycerate <=> Phosphoenolpyruvate + H2O (R00658, EC 4.2.1.11). Catalysed by enolase 1/2/3: eno (jk1483).
Step 10: Phosphoenolpyruvate => Pyruvate. ATP + Pyruvate <=> ADP + Phosphoenolpyruvate (R00200, EC 2.7.1.40). Catalysed by pyruvate kinase: jk0772, pyk (jk0801).

## Gluconeogenesis, oxaloacetate => fructose-6P (module M00003, complete in this genome)
Step 1: Oxaloacetate => Phosphoenolpyruvate. GTP + Oxaloacetate <=> GDP + Phosphoenolpyruvate + CO2 (R00431, EC 4.1.1.32). Catalysed by phosphoenolpyruvate carboxykinase (GTP): pck (jk0151). Alternatively: ITP + Oxaloacetate <=> IDP + Phosphoenolpyruvate + CO2 (R00726, EC 4.1.1.32). Catalysed by phosphoenolpyruvate carboxykinase (GTP): pck.
Step 2: Phosphoenolpyruvate <=> 2-Phospho-D-glycerate. Reaction R00658 (eno), as in step 9 of module M00001.
Step 3: 2-Phospho-D-glycerate <=> 3-Phospho-D-glycerate. Reaction R01518 (gpmA), as in step 8 of module M00001.
Step 4: 3-Phospho-D-glycerate <=> 3-Phospho-D-glyceroyl phosphate. Reaction R01512 (pgk), as in step 7 of module M00001.
Step 5: 3-Phospho-D-glyceroyl phosphate <=> D-Glyceraldehyde 3-phosphate. Reaction R01061 (gapA, gapX), as in step 6 of module M00001.
Step 6: D-Glyceraldehyde 3-phosphate <=> Glycerone phosphate. Reaction R01015 (tpi), as in step 5 of module M00001.
Step 7: Glycerone phosphate + D-Glyceraldehyde 3-phosphate <=> D-Fructose 1,6-bisphosphate. Reaction R01068 (fda), as in step 4 of module M00001.
Step 8: D-Fructose 1,6-bisphosphate => D-Fructose 6-phosphate. D-Fructose 1,6-bisphosphate + H2O <=> D-Fructose 6-phosphate + Orthophosphate (R00762, EC 3.1.3.11). Catalysed by fructose-1,6-bisphosphatase II: fbp (jk1453).

## Pyruvate oxidation, pyruvate => acetyl-CoA (module M00307, complete in this genome)
Step 1: Pyruvate + Thiamin diphosphate => 2-(alpha-Hydroxyethyl)thiamine diphosphate. Pyruvate + Thiamin diphosphate <=> 2-(alpha-Hydroxyethyl)thiamine diphosphate + CO2 (R00014, EC 1.2.4.1). Catalysed by pyruvate dehydrogenase E1 component: aceE (jk0661).
Step 2: 2-(alpha-Hydroxyethyl)thiamine diphosphate + Enzyme N6-(lipoyl)lysine <=> [Dihydrolipoyllysine-residue acetyltransferase] S-acetyldihydrolipoyllysine + Thiamin diphosphate (R03270, EC 1.2.4.1). Catalysed by pyruvate dehydrogenase E1 component: aceE.
Step 3: [Dihydrolipoyllysine-residue acetyltransferase] S-acetyldihydrolipoyllysine <=> Acetyl-CoA + Enzyme N6-(dihydrolipoyl)lysine. Acetyl-CoA + Enzyme N6-(dihydrolipoyl)lysine <=> CoA + [Dihydrolipoyllysine-residue acetyltransferase] S-acetyldihydrolipoyllysine (R02569, EC 2.3.1.12). Catalysed by pyruvate dehydrogenase E2 component (dihydrolipoyllysine-residue acetyltransferase): sucB (jk0707).
Alternative to steps 1-3: Pyruvate => Acetyl-CoA. Pyruvate + CoA + NAD+ <=> Acetyl-CoA + CO2 + NADH + H+ (R00209, EC 1.2.1.104). Catalysed by pyruvate dehydrogenase E1 component: aceE; dihydrolipoyl dehydrogenase: lpd (jk1936); pyruvate dehydrogenase E2 component (dihydrolipoyllysine-residue acetyltransferase): sucB.
Step 4: Enzyme N6-(dihydrolipoyl)lysine <=> Enzyme N6-(lipoyl)lysine. Enzyme N6-(dihydrolipoyl)lysine + NAD+ <=> Enzyme N6-(lipoyl)lysine + NADH + H+ (R07618, EC 1.8.1.4). Catalysed by dihydrolipoyl dehydrogenase: lpd.

## Further reactions
alpha-D-Glucose <=> beta-D-Glucose (R01602, EC 5.1.3.3). Catalysed by aldose 1-epimerase: jk0287.
beta-D-Glucose => beta-D-Glucose 6-phosphate. ATP + beta-D-Glucose <=> ADP + beta-D-Glucose 6-phosphate (R01600, EC 2.7.1.2). Catalysed by glucokinase: glk.
beta-D-Glucose => beta-D-Glucose 6-phosphate. Polyphosphate + beta-D-Glucose <=> Polyphosphate + beta-D-Glucose 6-phosphate (R02187, EC 2.7.1.63). Catalysed by polyphosphate glucokinase: ppgK.
alpha-D-Glucose 6-phosphate <=> beta-D-Glucose 6-phosphate (R02739, EC 5.3.1.9). Catalysed by glucose-6-phosphate isomerase: pgi.
alpha-D-Glucose 6-phosphate <=> beta-D-Fructose 6-phosphate (R02740, EC 5.3.1.9). Catalysed by glucose-6-phosphate isomerase: pgi.
D-Fructose 6-phosphate <=> D-Fructose 1,6-bisphosphate. Diphosphate + D-Fructose 6-phosphate <=> Orthophosphate + D-Fructose 1,6-bisphosphate (R00764, EC 2.7.1.90). Catalysed by ATP-dependent phosphofructokinase / diphosphate-dependent phosphofructokinase: unnamed protein product.
Acetaldehyde <=> Acetate. Acetaldehyde + NADP+ + H2O <=> Acetate + NADPH + H+ (R00711, EC 1.2.1.-). Catalysed by aldehyde dehydrogenase: aldA (jk0202).
(S)-Lactate <=> Pyruvate. (S)-Lactate + NAD+ <=> Pyruvate + NADH + H+ (R00703, EC 1.1.1.27). Catalysed by L-lactate dehydrogenase: ldh (jk0113).
D-Glucose 1-phosphate <=> alpha-D-Glucose 6-phosphate (R00959, EC 5.4.2.2). Catalysed by phosphoglucomutase: pgm (jk0468).
D-Glucose => alpha-D-Glucose 6-phosphate. Protein N(pi)-phospho-L-histidine + D-Glucose <=> Protein histidine + alpha-D-Glucose 6-phosphate (R02738, EC 2.7.1.199). Catalysed by sugar PTS system EIIA component: jk0206.
Salicin => Salicin 6-phosphate. Protein N(pi)-phospho-L-histidine + Salicin <=> Protein histidine + Salicin 6-phosphate (R04394, EC 2.7.1.-). Catalysed by sugar PTS system EIIA component: jk0206.
Arbutin => Arbutin 6-phosphate. Protein N(pi)-phospho-L-histidine + Arbutin <=> Protein histidine + Arbutin 6-phosphate (R05132, EC 2.7.1.-). Catalysed by sugar PTS system EIIA component: jk0206.

## Modules complete in this genome
Glycolysis, core module involving three-carbon compounds (M00002)
Gluconeogenesis, oxaloacetate => fructose-6P (M00003)
Glycolysis (Embden-Meyerhof pathway), glucose => pyruvate (M00001)
Pyruvate oxidation, pyruvate => acetyl-CoA (M00307)
